Organism: Papaver somniferum. Proteins placed by automatic annotation (unreviewed entries).

Member: 2-(3-amino-3-carboxypropyl)histidine synthase (EC 2.5.1.108). Genes: C5167_012973 (A0A4Y7J0Z3), C5167_048940 (A0A4Y7KM40)
  L-histidyl-[translation elongation factor 2] + S-adenosyl-L-methionine = 2-[(3S)-amino-3-carboxypropyl]-L-histidyl-[translation elongation factor 2] + S-methyl-5'-thioadenosine + H(+) [RHEA:36783]
Member: diphthine methyl ester synthase (EC 2.1.1.314). Genes: C5167_014044 (A0A4Y7J6B3)
  2-[(3S)-amino-3-carboxypropyl]-L-histidyl-[translation elongation factor 2] + 4 S-adenosyl-L-methionine = diphthine methyl ester-[translation elongation factor 2] + 4 S-adenosyl-L-homocysteine + 3 H(+) [RHEA:42652]
Other members. Genes: C5167_040574 (A0A4Y7IHS4), C5167_005769 (A0A4Y7JF96), C5167_025856 (A0A4Y7JSL2)

Pathway: peptidyl-diphthamide biosynthesis (protein modification) in Papaver somniferum.
